EMBL GEMs Gimesia maris DSM 8797, a genome-scale metabolic model of Gimesia maris DSM 8797: subsystems with one or two reactions
The model file names no subsystems; reactions are grouped by the subsystem or pathway that their identifiers have in BiGG, VMH, KEGG or MetaCyc, so a group may be only a fragment of its pathway.

PHAs Metabolism
- (R)-3-Hydroxydodecanoyl-[acyl-carrier protein] + Coenzyme A <-> Acyl carrier protein + (R)-3-Hydroxydodecanoyl-CoA in the cytosol. 3 Hydroxyacyl ACPCoA Transacylase, no gene assigned.
- 3-Oxododecanoyl-CoA + H+ + Nicotinamide adenine dinucleotide phosphate - reduced <-> Nicotinamide adenine dinucleotide phosphate + (R)-3-Hydroxydodecanoyl-CoA in the cytosol. R  Hydroxyacyl CoANADP oxidoreductase, encoded by GmarT_RS18335.

Benzoate degradation
- Coenzyme A + 3-Oxoadipyl-CoA -> Acetyl-CoA + Succinyl-CoA in the cytosol. 3-oxoadipyl-CoA thiolase (EC 2.3.1.174), encoded by GmarT_RS17745.

Fatty Acid Degradation
- Crotonoyl-CoA + H+ + Nicotinamide adenine dinucleotide - reduced -> Butanoyl-CoA + Nicotinamide adenine dinucleotide in the cytosol. Acyl-CoA dehydrogenase (butanoyl-CoA) (EC 1.3.99.2), encoded by GmarT_RS12540.
- ATP + Coenzyme A + Tetradecanoate (n-C14:0) -> AMP + Diphosphate + Tetradecanoyl-CoA (n-C14:0CoA) in the cytosol. Fatty acid  CoA ligase  tetradecanoate, encoded by WP_002648808.1.

Lipids
- O2 + 2 2-Methylbutanoyl-CoA -> 2 H2O + 2 Trans-2-Methylbut-2-enoyl-CoA in the cytosol. Acyl CoA dehydrogenase  2 methylbutnoyl CoA (EC 1.3.99.2), encoded by GmarT_RS12540.
- Acetyl-CoA + 17 H+ + 6 Malonyl-CoA + 12 Nicotinamide adenine dinucleotide phosphate - reduced -> 6 CO2 + 7 Coenzyme A + 5 H2O + 12 Nicotinamide adenine dinucleotide phosphate + Tetradecanoate (n-C14:0) in the cytosol. B-ketoacyl synthetase (n-C14:0) (EC 2.3.1.41), encoded by GmarT_RS10010 and fabF.

Pyruvate Met
- Acetyl phosphate + H2O -> Acetate + H+ + Phosphate in the cytosol. Acylphosphatase (2) (EC 3.6.1.7), encoded by GmarT_RS19245.

Nucleotide Metabolism
- AMP + Inorganic triphosphate <-> ADP + Diphosphate in the cytosol. Adenylate kinase (Inorganic triphosphate) (EC 2.7.4.3), encoded by GmarT_RS23035.
- ATP + Ammonium + UTP -> ADP + CTP + 2 H+ + Phosphate in the cytosol. CTP synthase  NH3 (EC 6.3.4.2), encoded by pyrG.

Thiamine metabolism
- 5-amino-1-(5-phospho-D-ribosyl)imidazole + 2 H+ -> 4-Amino-5-hydroxymethyl-2-methylpyrimidine + Glycolaldehyde + Phosphate in the cytosol. 4 amino 5 hydroxymethyl 2 methylpyrimidine synthetase, encoded by thiC.

Coenzymes and prosthetic groups
- 5-amino-1-(5-phospho-D-ribosyl)imidazole + H2O -> 4-Amino-5-hydroxymethyl-2-methylpyrimidine + Glycolaldehyde + 0.5 O2 + Phosphate in the cytosol. 4 amino 5 hydroxymethyl 2 methylpyrimidine synthetase, encoded by thiC.
- Dethiobiotin + 2 Sulfur -> Biotin + H+ + Hydrogen sulfide in the cytosol. Biotin synthase (EC 2.8.1.6), encoded by bioB.

Purine metabolism (De novo)
- 5-amino-1-(5-phospho-D-ribosyl)imidazole + ATP + CO2 + H2O -> 5-amino-1-(5-phospho-D-ribosyl)imidazole-4-carboxylate + ADP + 2 H+ + Phosphate in the cytosol. Phosphoribosylaminoimidazole carboxylase  ATP dependent, encoded by purE and GmarT_RS03295.

Glycerolipid metabolism
- D-Glyceraldehyde + H+ + Nicotinamide adenine dinucleotide phosphate - reduced -> Glycerol + Nicotinamide adenine dinucleotide phosphate in the cytosol. Alcohol dehydrogenase  glycerol  NADP (EC 1.1.1.72), encoded by GmarT_RS01865.
- D-Glyceraldehyde + H2O + Nicotinamide adenine dinucleotide -> (R)-Glycerate + 2 H+ + Nicotinamide adenine dinucleotide - reduced in the cytosol. D-Glyceraldehyde dehydrogenase (EC 1.2.1.3), encoded by GmarT_RS15140.

Sulfur metabolism
- Adenosine 5'-phosphosulfate + Reduced thioredoxin -> AMP + 2 H+ + Sulfite + Oxidized thioredoxin in the cytosol. Adenosine 5'-phosphosulfate reductase; (EC 1.8.4.10), encoded by GmarT_RS19420.
- 2 Reduced glutathione + Thiosulfate <-> Oxidized glutathione + Hydrogen sulfide + Sulfite in the cytosol. Thiosulfate Reductase (EC 2.8.1.3), no gene assigned.

Alternate Carbon and Nitrogen source, Amines and Polyamines Metabolism
- Betaine aldehyde + H2O + Nicotinamide adenine dinucleotide phosphate -> Glycine betaine + 2 H+ + Nicotinamide adenine dinucleotide phosphate - reduced in the cytosol. Betaine-aldehyde dehydrogenase (EC 1.2.1.8), encoded by WP_002647310.1.
- H2O + Choline sulfate -> Choline + H+ + Sulfate in the cytosol. CHOLINE-SULFATASE-RXN (EC 3.1.6.6), encoded by GmarT_RS22765.

Cellulose Metabolism
- Phosphate + Cellobiose <-> D-Glucose 1-phosphate + D-Glucose in the cytosol. Cellobiose phosphorylase (EC 2.4.1.20), encoded by GmarT_RS15630.

Other function
- Choline + Flavin adenine dinucleotide oxidized -> Betaine aldehyde + Flavin adenine dinucleotide reduced in the cytosol. Choline dehydrogenase  FAD dependent (EC 1.1.99.1), encoded by GmarT_RS13055.

cyanophycin metabolism
- 2 H2O + Cyanophycin (multi-Larginyl-poli [L--aspartic acid]) polimer (n+2) -> L-Arginine + L-Aspartate + Cyanophycin (multi-Larginyl-poli [L--aspartic acid]) polimer (n) in the cytosol. Cyanophycinase, encoded by WP_081459351.1.
- L-Arginine + L-Aspartate + 2 ATP + Cyanophycin (multi-Larginyl-poli [L--aspartic acid]) polimer (n) -> 2 ADP + 2 H+ + 2 Phosphate + Cyanophycin (multi-Larginyl-poli [L--aspartic acid]) polimer (n+2) in the cytosol. Cyanophycin sinthetase, encoded by cphA.

Folate biosynthesis
- Dihydroneopterin -> Glycolaldehyde + 2 Amino 4 hydroxy 6 hydroxymethyl 7 8 dihydropteridine in the cytosol. Dihydroneopterin aldolase, encoded by folK.
- Chorismate + Ammonium -> 4-amino-4-deoxychorismate + H2O in the cytosol. PABB (EC 2.6.1.85), encoded by pabB.

Respiratory chain
- Nicotinamide adenine dinucleotide phosphate + Reduced ferredoxin <-> H+ + Nicotinamide adenine dinucleotide phosphate - reduced + Oxidized ferredoxin in the cytosol. FRDO (EC 1.18.1.2), encoded by GmarT_RS25950 and GmarT_RS25945.

Putative Transporters
- D-Galactarate [extracellular space] + H+ [extracellular space] <-> D-Galactarate [cytosol] + H+ [cytosol]. D-galactarte transport via proton symport, reversible, no gene assigned.

Galactose metabolism
- Alpha-D-Galactose 1-phosphate + H+ + UTP <-> Diphosphate + UDPgalactose in the cytosol. Galactose 1 phosphate uridylyltransferase (EC 2.7.7.64), encoded by GmarT_RS21065.

One carbon pool by folate
- 5,6,7,8-Tetrahydrofolate + S Aminomethyldihydrolipoylprotein -> 5,10-Methylenetetrahydrofolate + Ammonium + Dihydrolipolprotein in the cytosol. Glycine cleavage complex (EC 2.1.2.10), encoded by gcvT.

Membrane Metabolism
- 5 L Glutamyl L alanine -> L-Alanine + 5-Oxoproline in the cytosol. GGLUCT2, no gene assigned.

Calvin cycle/Pentose phosphate pathway
- (R)-S-Lactoylglutathione <-> Reduced glutathione + Methylglyoxal in the cytosol. Glyoxalase I; Ni-dependent (EC 4.4.1.5), no gene assigned.

Glutathione metabolism
- 2 Reduced glutathione + Hydrogen peroxide -> Oxidized glutathione + 2 H2O in the cytosol. Glutathione peridoxase (EC 1.11.1.9), encoded by GmarT_RS13060.
- ATP + 2 H2O + 5-Oxoproline -> ADP + L-Glutamate + H+ + Phosphate in the cytosol. 5-Oxoproline amidohydrolase (ATP-hydrolysing) (ir) (EC 3.5.2.9), encoded by GmarT_RS05850.

Butanoate metabolism
- CO2 + H2O <-> H+ + Bicarbonate in the cytosol. HCO3 equilibration reaction (EC 4.2.1.1), encoded by GmarT_RS18705 or GmarT_RS18310 or WP_085997348.1 (can also be spontaneous).

Citrate cycle (TCA cycle)
- Isocitrate + Nicotinamide adenine dinucleotide <-> 2-Oxoglutarate + CO2 + Nicotinamide adenine dinucleotide - reduced in the cytosol. Isocitrate dehydrogenase (NAD) (EC 1.1.1.41), encoded by GmarT_RS29025.

Fatty acid elongation
- Acetyl-CoA + 20 H+ + 7 Malonyl-CoA + 14 Nicotinamide adenine dinucleotide phosphate - reduced -> 7 CO2 + 8 Coenzyme A + 6 H2O + Hexadecanoate (n-C16:0) + 14 Nicotinamide adenine dinucleotide phosphate in the cytosol. B-ketoacyl synthetase (palmitate, n-C16:0) (EC 2.3.1.85), encoded by GmarT_RS10010 and fabF.

Starch and sucrose metabolism
- H2O + Maltose -> 2 D-Glucose in the cytosol. Alpha glucosidase (EC 3.2.1.20), encoded by malQ.

Fructose and mannose metabolism
- GTP + H+ + D-Mannose 1-phosphate -> GDP-D-mannose + Diphosphate in the cytosol. Mannose 1 phosphate guanylyltransferase (EC 2.7.7.13), encoded by GmarT_RS08330.
- Nicotinamide adenine dinucleotide + D-Sorbitol -> D-Fructose + H+ + Nicotinamide adenine dinucleotide - reduced in the cytosol. D sorbitol dehydrogenase  D fructose producing (EC 1.1.1.15), encoded by GmarT_RS28635 or GmarT_RS00825.

Inositol phosphate metabolism
- D-Glucose 6-phosphate -> 1D-myo-Inositol 1-phosphate in the cytosol. Myo Inositol 1 phosphate synthase (EC 5.5.1.4), encoded by GmarT_RS03795.

1 2 Propanediol Catabolism
- Coenzyme A + Nicotinamide adenine dinucleotide + Propanal <-> H+ + Nicotinamide adenine dinucleotide - reduced + Propanoyl-CoA in the cytosol. Methylmalonate-semialdehyde dehydrogenase (propanol) (EC 1.2.1.87), encoded by GmarT_RS24635.

Nicotinate and nicotinamide metabolism
- H+ + Nicotinate + 5-Phospho-alpha-D-ribose 1-diphosphate -> Nicotinate D-ribonucleotide + Diphosphate in the cytosol. NAPRTase (EC 2.4.2.11), encoded by WP_081459450.1.

Other
- H+ + Ammonia <-> Ammonium in the cytosol. Ammomnium proton dissociation, spontaneous (no gene).

Biomass and maintenance functions
- ATP + H2O -> ADP + H+ + Phosphate in the cytosol. Nucleoside-triphosphatase (ATP) (EC 3.6.4.9), encoded by rsgA or GmarT_RS19870 or GmarT_RS00325 or ftsH.
- ATP + H2O -> ADP + H+ + Phosphate in the cytosol. ATP maintenance requirement (EC 3.6.1.15, 3.6.1.3, 3.6.1.5), spontaneous (no gene).

Nitrite metabolism
- Nitrate + Reduced thioredoxin -> H2O + Nitrite + Oxidized thioredoxin in the cytosol. NTRARz, encoded by GmarT_RS16515.

Photorespiration/Glyoxylate Degredation
- H+ + Oxalate -> CO2 + Formate in the cytosol. Oxalate decarboxylase (EC 4.1.1.2), no gene assigned.

Gluconeogenesis
- H+ + Pyruvate + Lipoamide -> CO2 + S-Acetyldihydrolipoamide in the cytosol. Pyruvate dehydrogenase (lipoamide) (EC 1.2.4.1), encoded by aceE.
- Coenzyme A + S-Acetyldihydrolipoamide <-> Acetyl-CoA + Dihydrolipoamide in the cytosol. Pyruvate dehydrogenase (dihydrolipoamide) reversible (EC 2.3.1.12), encoded by GmarT_RS17565.

Respiration
- ATP + Diphosphate -> ADP + Inorganic triphosphate in the cytosol. Polyphosphate kinase, encoded by ppk2 or ppk1.
- ATP + Phosphate -> ADP + Diphosphate in the cytosol. Polyphosphate kinase, encoded by ppk2.

Vitamin B6 metabolism
- O2 + Pyridoxine -> Hydrogen peroxide + Pyridoxal in the cytosol. Pyridoxine oxidase (EC 1.4.3.5), encoded by WP_002644295.1.

Raffinose Metabolism
- H2O + Raffinose -> D-Fructose + Melibiose in the cytosol. Raffinose hydrolyzing enzyme (EC 3.2.1.26), encoded by WP_002644789.1.

Pentose and glucuronate interconversions
- H+ [extracellular space] + Ribitol [extracellular space] -> H+ [cytosol] + Ribitol [cytosol]. Ribitol transport in via proton symporter, no gene assigned.
- Nicotinamide adenine dinucleotide + Ribitol <-> H+ + Nicotinamide adenine dinucleotide - reduced + D-Ribulose in the cytosol. Ribitol dehydrogenase (EC 1.1.1.56), encoded by GmarT_RS20325 or WP_002649877.1.

Nucleotides
- ATP + H+ + Sulfate -> Adenosine 5'-phosphosulfate + Diphosphate in the cytosol. Sulfate adenylyltransferase (EC 2.7.7.4), encoded by GmarT_RS17030.

Secondary transporters
- H+ [extracellular space] + D-Sorbitol [extracellular space] -> H+ [cytosol] + D-Sorbitol [cytosol]. D sorbitol transport in via proton symport, no gene assigned.

Glycogen and sucrose metabolism
- D-Fructose 6-phosphate + UDPglucose -> H+ + Sucrose 6-phosphate + UDP in the cytosol. Sucrose phosphate synthase (EC 2.4.1.14), encoded by GmarT_RS12790.

Oxidoreduction of electron transfer metabolites
- H+ + Nicotinamide adenine dinucleotide phosphate - reduced + Succinyl-CoA <-> Coenzyme A + Nicotinamide adenine dinucleotide phosphate + Succinic semialdehyde in the cytosol. Succinyl-coA reductase (NADPH) (EC 1.2.1.76), encoded by WP_002647310.1.

SUCC transport
- ATP [cytosol] + H2O [cytosol] + Succinate [extracellular space] -> ADP [cytosol] + H+ [cytosol] + Phosphate [cytosol] + Succinate [cytosol]. Succinate transport via ABC system, encoded by GmarT_RS22325.

SUC transport
- ATP [cytosol] + H2O [cytosol] + Sucrose [extracellular space] -> ADP [cytosol] + H+ [cytosol] + Phosphate [cytosol] + Sucrose [cytosol]. Sucrose transport in via ABC transport, no gene assigned.

Sulfur Cysteine and methionine metabolism
- 8 H+ + Sulfite + 6 Reduced ferredoxin -> 3 H2O + Hydrogen sulfide + 6 Oxidized ferredoxin in the cytosol. Ferredoxin-sulfite reductase (EC 1.8.7.1), encoded by GmarT_RS19350.

Lipopolysaccharide biosynthesis
- DTDP-L-rhamnose + Nicotinamide adenine dinucleotide phosphate <-> DTDP-4-dehydro-6-deoxy-L-mannose + H+ + Nicotinamide adenine dinucleotide phosphate - reduced in the cytosol. DTDP-4-dehydrorhamnose reductase (EC 1.1.1.133), encoded by rfbD.

Cofactor and Prosthetic Group Metabolism
- Hydrogen peroxide + Reduced thioredoxin -> 2 H2O + Oxidized thioredoxin in the cytosol. Hydrogen peroxide reductase (thioredoxin) (EC 1.11.1.16), encoded by (bcp and trxA) or (bcp and trxA) or (bcp and GmarT_RS11270) or (GmarT_RS02680 and GmarT_RS27505).

Tryptophan metabolism
- 2-Oxoglutarate + L-Tryptophan <-> L-Glutamate + Indolepyruvate in the cytosol. Tryptophan transaminase (EC 2.6.1.27), encoded by GmarT_RS28295 or GmarT_RS18985 or GmarT_RS25215 or GmarT_RS14575.